ADP-L-glycero-beta-D-manno-heptose biosynthesis in Methylomonas lenta

Class: Nucleotide-sugar biosynthesis. Proteins placed by automatic annotation (unreviewed entries).

Sub-pathway: ADP-L-glycero-beta-D-manno-heptose from D-glycero-beta-D-manno-heptose 7-phosphate
Step 1 of 4: D-glycero-beta-D-manno-heptose-7-phosphate kinase (EC 2.7.1.167); D-glycero-beta-D-manno-heptose 1-phosphate adenylyltransferase (EC 2.7.7.70). Genes: hldE (A1359_14635, A0A177N2E8)
  D-glycero-beta-D-manno-heptose 7-phosphate + ATP = D-glycero-beta-D-manno-heptose 1,7-bisphosphate + ADP + H(+) [RHEA:27473]
  D-glycero-beta-D-manno-heptose 1-phosphate + ATP + H(+) = ADP-D-glycero-beta-D-manno-heptose + diphosphate [RHEA:27465]
Step 4 of 4: ADP-glyceromanno-heptose 6-epimerase (EC 5.1.3.20). Genes: hldD (A1359_18335, A0A177MVK5)
  ADP-D-glycero-beta-D-manno-heptose = ADP-L-glycero-beta-D-manno-heptose [RHEA:17577]
